L-homocysteine biosynthesis in Agromyces agglutinans

Class: Amino-acid biosynthesis. Proteins placed by automatic annotation (unreviewed entries).

Sub-pathway: L-homocysteine from S-adenosyl-L-homocysteine
Step 1 of 1: adenosylhomocysteinase (EC 3.13.2.1). Genes: ahcY (GE115_12030, A0A6I2F7J8)
  S-adenosyl-L-homocysteine + H2O = L-homocysteine + adenosine [RHEA:21708]
